Pinene, camphor and geraniol degradation - Citrobacter tructae
KEGG pathway citz00907
Organism: Citrobacter tructae (Prokaryotes > Bacteria > Enterobacteria > Citrobacter)
Projected from a reference pathway through KEGG orthologs, so not all of it need apply to this organism.
Only part of this genome's gene assignments is listed here.
Class: Metabolism > Metabolism of terpenoids and polyketides

## Reactions
  Geraniol => Geranial. Geraniol + NADP+ <=> Geranial + NADPH + H+ (R03581, EC 1.1.1.183). Catalysed by alcohol/geraniol dehydrogenase (NADP+): E4Z61_14060.
  7-Methyl-3-oxo-6-octenoyl-CoA => 5-Methylhex-4-enoyl-CoA. 7-Methyl-3-oxo-6-octenoyl-CoA + CoA <=> 5-Methylhex-4-enoyl-CoA + Acetyl-CoA (R08091, EC 2.3.1.16). Catalysed by acetyl-CoA acyltransferase: fadI (E4Z61_00720), fadA (E4Z61_16500).
  (2E)-5-Methylhexa-2,4-dienoyl-CoA => 3-Hydroxy-5-methylhex-4-enoyl-CoA. (2E)-5-Methylhexa-2,4-dienoyl-CoA + H2O <=> 3-Hydroxy-5-methylhex-4-enoyl-CoA (R08093, EC 4.2.1.17). Catalysed by 3-hydroxyacyl-CoA dehydrogenase / enoyl-CoA hydratase / 3-hydroxybutyryl-CoA epimerase: fadJ (E4Z61_00725); 3-hydroxyacyl-CoA dehydrogenase / enoyl-CoA hydratase / 3-hydroxybutyryl-CoA epimerase / enoyl-CoA isomerase: fadB (E4Z61_16495).
  3-Hydroxy-5-methylhex-4-enoyl-CoA => 5-Methyl-3-oxo-4-hexenoyl-CoA. 3-Hydroxy-5-methylhex-4-enoyl-CoA + NAD+ <=> 5-Methyl-3-oxo-4-hexenoyl-CoA + NADH + H+ (R08094, EC 1.1.1.35). Catalysed by 3-hydroxyacyl-CoA dehydrogenase / enoyl-CoA hydratase / 3-hydroxybutyryl-CoA epimerase: fadJ; 3-hydroxyacyl-CoA dehydrogenase / enoyl-CoA hydratase / 3-hydroxybutyryl-CoA epimerase / enoyl-CoA isomerase: fadB.
  5-Methyl-3-oxo-4-hexenoyl-CoA => 3-Methylcrotonyl-CoA. 5-Methyl-3-oxo-4-hexenoyl-CoA + CoA <=> 3-Methylcrotonyl-CoA + Acetyl-CoA (R08095, EC 2.3.1.16). Catalysed by acetyl-CoA acyltransferase: fadI, fadA.
  cis-2-Methyl-5-isopropylhexa-2,5-dienoyl-CoA => 3-Hydroxy-2,6-dimethyl-5-methylene-heptanoyl-CoA. cis-2-Methyl-5-isopropylhexa-2,5-dienoyl-CoA + H2O <=> 3-Hydroxy-2,6-dimethyl-5-methylene-heptanoyl-CoA (R06411, EC 4.2.1.17). Catalysed by 3-hydroxyacyl-CoA dehydrogenase / enoyl-CoA hydratase / 3-hydroxybutyryl-CoA epimerase: fadJ; 3-hydroxyacyl-CoA dehydrogenase / enoyl-CoA hydratase / 3-hydroxybutyryl-CoA epimerase / enoyl-CoA isomerase: fadB.
  trans-2-Methyl-5-isopropylhexa-2,5-dienoyl-CoA => 3-Hydroxy-2,6-dimethyl-5-methylene-heptanoyl-CoA. trans-2-Methyl-5-isopropylhexa-2,5-dienoyl-CoA + H2O <=> 3-Hydroxy-2,6-dimethyl-5-methylene-heptanoyl-CoA (R06412, EC 4.2.1.17). Catalysed by 3-hydroxyacyl-CoA dehydrogenase / enoyl-CoA hydratase / 3-hydroxybutyryl-CoA epimerase: fadJ; 3-hydroxyacyl-CoA dehydrogenase / enoyl-CoA hydratase / 3-hydroxybutyryl-CoA epimerase / enoyl-CoA isomerase: fadB.
  Nerol => cis-Citral. Nerol + NADP+ <=> cis-Citral + NADPH + H+ (R08083, EC 1.1.1.183). Catalysed by alcohol/geraniol dehydrogenase (NADP+): E4Z61_14060.
